Organism: Gimesia fumaroli. Proteins placed by automatic annotation (unreviewed entries).

Member: glucose-1-phosphate adenylyltransferase (EC 2.7.7.27). Genes: glgC_1 (Enr17x_44530, A0A518IH23)
  alpha-D-glucose 1-phosphate + ATP + H(+) = ADP-alpha-D-glucose + diphosphate [RHEA:12120]
Member: starch synthase (EC 2.4.1.21). Genes: glgA (Enr17x_44430, A0A518IH11)
  [(1->4)-alpha-D-glucosyl](n) + ADP-alpha-D-glucose = [(1->4)-alpha-D-glucosyl](n+1) + ADP + H(+) [RHEA:18189]
Other members. Genes: glgB (Enr17x_24760, A0A518IBG1), glgC_2 (Enr17x_48270, A0A518II96)

Pathway: glycogen biosynthesis (glycan biosynthesis) in Gimesia fumaroli.
